MapMan bin: Cell wall organisation > callose > callose synthase
Species: Elaeis guineensis
Database: MapMan bin assignment (PLAZA 5.0)
Identifier: 21.7.1
Parent bin: Cell wall organisation > callose

Genes assigned to this bin (10):
p5.00_sc00001_p0247, p5.00_sc00004_p0135, p5.00_sc00006_p0028, p5.00_sc00008_p0119, p5.00_sc00014_p0014, p5.00_sc00017_p0020, p5.00_sc00065_p0051, p5.00_sc00721_p0002, p5.00_sc00721_p0003, p5.00_sc01093_p0001
